Organism: Tropicibacter naphthalenivorans. Proteins placed by automatic annotation (unreviewed entries).

Sub-pathway: 3-deoxy-D-manno-octulosonate from D-ribulose 5-phosphate
Step 2 of 3: 3-deoxy-8-phosphooctulonate synthase (EC 2.5.1.55). Genes: kdsA (TRN7648_03922, A0A0N7M158)
  D-arabinose 5-phosphate + phosphoenolpyruvate + H2O = 3-deoxy-alpha-D-manno-2-octulosonate-8-phosphate + phosphate [RHEA:14053]

Pathway: 3-deoxy-D-manno-octulosonate biosynthesis (carbohydrate biosynthesis) in Tropicibacter naphthalenivorans.
